L-alanine degradation via dehydrogenase pathway in Tersicoccus phoenicis

Class: Amino-acid degradation. Proteins placed by automatic annotation (unreviewed entries).

Sub-pathway: NH(3) and pyruvate from L-alanine
Step 1 of 1: alanine dehydrogenase (EC 1.4.1.1). Genes: BKD30_11925 (A0A1R1L7V0), BKD30_03250 (A0A1R1LJH2)
  L-alanine + NAD(+) + H2O = pyruvate + NH4(+) + NADH + H(+) [RHEA:18405]
